Organism: Mesocricetibacter intestinalis. Proteins placed by automatic annotation (unreviewed entries).

Member: molybdopterin synthase (EC 2.8.1.12). Genes: EDC45_0846 (A0A4R6VE81)
  2 [molybdopterin-synthase sulfur-carrier protein]-C-terminal-Gly-aminoethanethioate + cyclic pyranopterin phosphate + H2O = molybdopterin + 2 [molybdopterin-synthase sulfur-carrier protein]-C-terminal Gly-Gly + 2 H(+) [RHEA:26333]
Member: molybdopterin adenylyltransferase (EC 2.7.7.75). Genes: EDC45_1111 (A0A4R6V8L2)
  molybdopterin + ATP + H(+) = adenylyl-molybdopterin + diphosphate [RHEA:31331]
Member: molybdopterin molybdotransferase (EC 2.10.1.1). Genes: EDC45_1437 (A0A4R6V7C6)
  adenylyl-molybdopterin + molybdate = Mo-molybdopterin + AMP + H(+) [RHEA:35047]
Member: GTP 3',8-cyclase (EC 4.1.99.22). Genes: moaA (EDC45_0849, A0A4R6VAS2)
  GTP + AH2 + S-adenosyl-L-methionine = (8S)-3',8-cyclo-7,8-dihydroguanosine 5'-triphosphate + 5'-deoxyadenosine + L-methionine + A + H(+) [RHEA:49576]
Member: cyclic pyranopterin monophosphate synthase (EC 4.6.1.17). Genes: moaC (EDC45_0848, A0A4R6VAX2)
  (8S)-3',8-cyclo-7,8-dihydroguanosine 5'-triphosphate = cyclic pyranopterin phosphate + diphosphate [RHEA:49580]
Other members. Genes: EDC45_0847 (A0A4R6VBL6)

Pathway: molybdopterin biosynthesis (cofactor biosynthesis) in Mesocricetibacter intestinalis.
